Fatty acid biosynthesis in Geothermobacter hydrogeniphilus

Class: Lipid metabolism. Proteins placed by automatic annotation (unreviewed entries).

Member: enoyl-[acyl-carrier-protein] reductase (NADH) (EC 1.3.1.9). Genes: B5V00_13255 (A0A1X0XXF9)
  a 2,3-saturated acyl-[ACP] + NAD(+) = a (2E)-enoyl-[ACP] + NADH + H(+) [RHEA:10240]
Member: beta-ketoacyl-[acyl-carrier-protein] synthase III (EC 2.3.1.180). Genes: fabH (B5V00_12240, A0A1X0Y077), fabH (B5V00_01465, A0A1X0YEQ4)
  malonyl-[ACP] + acetyl-CoA + H(+) = 3-oxobutanoyl-[ACP] + CO2 + CoA [RHEA:12080]
Member: 3-oxoacyl-[acyl-carrier-protein] reductase (EC 1.1.1.100). Genes: B5V00_01475 (A0A1X0YEC5)
  a (3R)-hydroxyacyl-[ACP] + NADP(+) = a 3-oxoacyl-[ACP] + NADPH + H(+) [RHEA:17397]
Member: beta-ketoacyl-[acyl-carrier-protein] synthase I (EC 2.3.1.41); beta-ketoacyl-[acyl-carrier-protein] synthase II (EC 2.3.1.179). Genes: B5V00_01485 (A0A1X0YEL0)
  a fatty acyl-[ACP] + malonyl-[ACP] + H(+) = a 3-oxoacyl-[ACP] + holo-[ACP] + CO2 [RHEA:22836]
  (9Z)-hexadecenoyl-[ACP] + malonyl-[ACP] + H(+) = 3-oxo-(11Z)-octadecenoyl-[ACP] + holo-[ACP] + CO2 [RHEA:55040]
Other members. Genes: B5V00_11085 (A0A1X0Y1N2), acpP (B5V00_01480, A0A1X0YEK1)
